Beta-alanine biosynthesis I

Organism: Prunus persica
Source: Plant Reactome R-PPE-1119567; GO: beta-alanine biosynthetic process (GO:0019483)

Inferred computationally, by protein orthology, from the curated rice pathway; names of forms and residue numbers follow that pathway's proteins.

Part of: Amino acid biosynthesis

Steps, following the curated links (steps without a link are placed after those that make their inputs):

Step 1. Conversion of spermidine to spermine
SPM + H2O2 + 3-aminopropionaldehyde -> O2 + SPN + H2O
Takes place in: cytosol
Catalyst: LOC18771555 [plasma membrane], spermine oxidase activity (EC 1.5.3.16)
Where:
  SPM = spermidine(3+)
  3-aminopropionaldehyde = 3-aminopropanal
  SPN = spermine(4+)

Step 2. Conversion of spermine to spermidine
SPN + O2 + H2O -> SPM + H2O2 + 3-aminopropionaldehyde
Takes place in: cytosol
Catalyst: LOC18785878 [plasma membrane], spermine oxidase activity (EC 1.5.3.16)

Step 3. Conversion of spermidine to 1,3-diaminopropane
H2O + hydrogen acceptor + SPM -> hydrogen donor + 4-aminobutanal + 1,3-diaminopropane
Takes place in: cytosol
Catalyst: LOC18785878 [plasma membrane], obsolete spermidine oxidase (propane-1,3-diamine-forming) activity (EC 1.5.3.14)
Where:
  1,3-diaminopropane = trimethylenediamine
Followed by: step 4

Step 4. Conversion of 1,3-diaminopropane to 3-aminopropionaldehyde
1,3-diaminopropane + H2O + O2 -> 3-aminopropionaldehyde + NH3 + H2O2
Takes place in: cytosol
Catalyst: Amine oxidase, primary methylamine oxidase activity (EC 1.4.3.21)
Where:
  Amine oxidase = any of Homologues of Amine oxidase, PRUPE_5G166800
  Homologues of Amine oxidase = any of LOC18790222, LOC18790558
Followed by: step 5

Step 5. Conversion of 3-aminopropionaldehyde to beta-alanine
3-aminopropionaldehyde + NAD(P)+ + H2O -> b-Ala + NAD(P)H
Takes place in: cytosol
Catalyst: Aldehyde dehydrogenase, aldehyde dehydrogenase (NAD+) activity (EC 1.2.1.3)
Where:
  NAD(P)+ = any of NAD+, NADP+
  b-Ala = beta-alanine zwitterion
  NAD(P)H = any of NADH, NADPH
  Aldehyde dehydrogenase = any of LOC18770979, LOC18769757
Leads on, in another pathway, to: Beta-alanine methylation (in Beta-alanine betaine biosynthesis); Beta-alanine betaine biosynthesis

Genes (7): LOC18769757, LOC18770979, LOC18771555, LOC18785878, LOC18790222, LOC18790558, PRUPE_5G166800